1D-myo-inositol hexakisphosphate biosynthesis V (from Ins(1,3,4)P3)

Organism: Anacardium occidentale
Source: CashewCyc enzyme list, placed on PMN pathways by enzyme name (computationally predicted pathway/genome database)

Identifier: PWY-6554
Synonyms: phytate biosynthesis
Pathway class: Phytate Biosynthesis
Linked pathways: phytate -> inositol diphosphates biosynthesis
Evidence in the reference record: computational

Summary (from the reference record of this pathway):
Summary from MetaCyc: General Background 1D-myo-inositol 1,2,3,4,5,6-hexakisphosphate (phytate, phytic acid) is one of the most prevalent forms of phosphorylated inositols in the eukaryotic cell, with a total concentration of 15-100 μM [PMID 3426614, 1684044, 8435066]. It's cellular distribution is not completely known - some of it is soluble, some is "wall-papered" around membranes, while some is bound to proteins [PMID 9838040]. In plant seeds, large amount of phytate are complexed with cations and deposited as globular inclusions in membrane-bound storage bodies [PMID 15700415]. The compound has been proposed to have a number of signaling roles, including regulation of insulin exocytosis [PMID 9114007], regulation of nuclear mRNA export [PMID 10390371, 10683435], binding of the clathrin assembly proteins AP2 and AP3 [PMID 1849645, 1371119], inhibition of clathrin cage assembly [PMID 7814377, 7829485], and inhibition of serine and threonine protein phosphatases that are thought to regulate L-type Ca2+ channels [PMID 9334307]. About This Pathway In plant cells phytate serves as a storage form of myo-inositol, phosphate and mineral nutrients for utilization during seed germination and seedling growth. It is deposited within single-membrane storage organelles referred to as protein bodies and is usually present as mixed complexes with different cations, including K+, Mg2+, Ca2+, Fe2+, and Zn2+, known as phytin [PMID 11590064, 8744268]. Although phytin only makes up about 1% of the seed weight, it may contain up to 80% of the total seed phosphorus [PMID 15700415]. Phytate is also present in other plant tissues and organs such as pollen, roots, tuber and turions in smaller quantities [PMID 14568069]. One phytate biosynthetic pathway found in plants proceeds from D-myo-inositol (1,4,5)-trisphosphate (produced by phospholipase C) as described in 1D-myo-inositol hexakisphosphate biosynthesis I (from Ins(1,4,5)P3) by a series of successive phosphorylations carried out by only two enzymes. A second, indirect pathway, has been suggested to occur via D-myo-inositol (1,3,4)-trisphosphate. The pathway is indirect because D-myo-inositol (1,3,4)-trisphosphate itself is produced from D-myo-inositol (1,4,5)-trisphosphate (see D-myo-inositol (1,3,4)-trisphosphate biosynthesis). However, once formed, D-myo-inositol (1,3,4)-trisphosphate can be phosphorylated by inositol-tetrakisphosphate 1-kinase [multifunctional] (AT5G16760.1), an enzyme that does not recognize D-myo-inositol (1,4,5)-trisphosphate as substrate [PMID 14568069]. The products of AT5G16760.1 are then phosphorylated further by the same enzymes used in 1D-myo-inositol hexakisphosphate biosynthesis I (from Ins(1,4,5)P3).

Reaction steps:
1. D-myo-inositol (1,3,4)-trisphosphate + ATP => H+ + D-myo-inositol (1,3,4,6)-tetrakisphosphate + ADP (EC 2.7.1.159; 2.7.1.133-RXN)
   enzyme: inositol 1,3,4-triphosphate 6 kinase, encoded by Anaoc.1190s0001, Anaoc.0014s0028, Anaoc.0009s0642, Anaoc.0014s1124, Anaoc.0012s0589, Anaoc.0006s0164, Anaoc.0011s0135, Anaoc.0688s0006, Anaoc.0060s0023, Anaoc.0005s0402
2. D-myo-inositol (1,3,4,6)-tetrakisphosphate + ATP => H+ + D-myo-inositol 1,3,4,5,6-pentakisphosphate + ADP (EC 2.7.1.140; 2.7.1.140-RXN)
   no enzyme is linked to this step in the database
3. D-myo-inositol (1,3,4)-trisphosphate + ATP => H+ + D-myo-inositol (1,3,4,5)-tetrakisphosphate + ADP (EC 2.7.1.159; 2.7.1.139-RXN)
   enzyme: myo-inositol polyphosphate kinase, encoded by Anaoc.1190s0001, Anaoc.0014s0028, Anaoc.0009s0642, Anaoc.0014s1124, Anaoc.0012s0589, Anaoc.0006s0164, Anaoc.0011s0135, Anaoc.0688s0006, Anaoc.0060s0023, Anaoc.0005s0402
4. D-myo-inositol (1,3,4,5)-tetrakisphosphate + ATP => H+ + D-myo-inositol 1,3,4,5,6-pentakisphosphate + ADP (EC 2.7.1.151; RXN-7184)
   no enzyme is linked to this step in the database
5. ATP + D-myo-inositol 1,3,4,5,6-pentakisphosphate => ADP + phytate + H+ (EC 2.7.1.158; RXN-7163)
   enzyme: inositol-1,3,4,5,6-pentakisphosphate 2-kinase, encoded by Anaoc.0009s0331, Anaoc.0014s1124, Anaoc.0006s0164
   follows step 2

Genes (11): Anaoc.1190s0001, Anaoc.0014s0028, Anaoc.0009s0642, Anaoc.0014s1124, Anaoc.0012s0589, Anaoc.0006s0164, Anaoc.0011s0135, Anaoc.0688s0006, Anaoc.0060s0023, Anaoc.0005s0402, Anaoc.0009s0331
